oxygenic photosynthesis

Organism: Zostera marina
Source: ZmarinaCyc enzyme list, placed on PMN pathways by enzyme name (computationally predicted pathway/genome database)

Reactions in order:
[photosynthesis light reactions]
1. hν [cytosol] + 2 plastoquinone + 4 H+ [out] + 2 H2O [in] => 2 plastoquinol + 4 H+ [in] + dioxygen [in] (EC 1.10.3.9; PSII-RXN)
   enzyme: photosystem II, encoded by Zosma1469g00120, Zosma05g10230, Zosma05g10850, Zosma03g20900, Zosma05g17720, Zosma05g18910, Zosma01g16500, Zosma03g24780, Zosma03g24800, Zosma01g36880, Zosma02g19910, Zosma360g00120, Zosma360g00130, Zosma52g00080, Zosma52g00090, Zosma70g00060, Zosma70g00170, Zosma70g00180, Zosma70g00260, Zosma838g00100, Zosma838g00110, Zosma01g05950
2. a plastoquinol + 2 oxidized plastocyanin [in] + 2 H+ [out] => a plastoquinone + 4 H+ [in] + 2 reduced plastocyanin [in] (EC 7.1.1.6; PLASTOQUINOL--PLASTOCYANIN-REDUCTASE-RXN)
   enzyme: plastoquinol-plastocyanin reductase, encoded by Zosma03g15400, Zosma02g08620, Zosma03g24870, Zosma65g00010, Zosma70g00080
3. hν [cytosol] + a reduced plastocyanin [in] + an oxidized ferredoxin [iron-sulfur] cluster [out] => an oxidized plastocyanin [in] + a reduced ferredoxin [iron-sulfur] cluster [out] (EC 1.97.1.12; RXN-15479)
   enzyme: photosystem I, encoded by Zosma01g33660, Zosma03g23130, Zosma04g16220, Zosma70g00150, Zosma04g21990
4. NADP+ [out] + H+ [out] + 2 reduced ferredoxin [iron-sulfur] cluster [out] <=> 2 oxidized ferredoxin [iron-sulfur] cluster [out] + NADPH [out] (EC 1.18.1.2; 1.18.1.2-RXN)
   no enzyme is linked to this step in the database
[Calvin-Benson-Bassham cycle]
5. glycerone phosphate + D-glyceraldehyde 3-phosphate <=> β-D-fructofuranose 1,6-bisphosphate (EC 4.1.2.13; F16ALDOLASE-RXN)
   enzyme: fructose-bisphosphate aldolase, encoded by Zosma05g04890, Zosma02g05300, Zosma05g28210, Zosma04g25170, Zosma04g25180, Zosma01g42340, Zosma05g00800, Zosma03g06930
   follows step 13
6. β-D-fructofuranose 1,6-bisphosphate + H2O => β-D-fructofuranose 6-phosphate + phosphate (EC 3.1.3.11; F16BDEPHOS-RXN; location: periplasm (sensu Gram-negative Bacteria), cytosol)
   enzyme: fructose-1,6-bisphosphatase, encoded by Zosma50g00030, Zosma01g41020, Zosma04g23850, Zosma03g03200, Zosma02g01300
7. β-D-fructofuranose 6-phosphate + D-glyceraldehyde 3-phosphate <=> D-erythrose 4-phosphate + D-xylulose 5-phosphate (EC 2.2.1.1; 2TRANSKETO-RXN)
   enzyme: transketolase, encoded by Zosma06g29480, Zosma07g02190
8. D-xylulose 5-phosphate <=> D-ribulose 5-phosphate (EC 5.1.3.1; RIBULP3EPIM-RXN)
   enzyme: ribulose-phosphate 3-epimerase, encoded by Zosma01g30030, Zosma01g30300, Zosma01g33970, Zosma03g00030
   follows step 16
9. D-ribulose 5-phosphate + ATP => H+ + D-ribulose-1,5-bisphosphate + ADP (EC 2.7.1.19; PHOSPHORIBULOKINASE-RXN)
   enzyme: phosphoribulokinase, encoded by Zosma06g02360, Zosma05g01220
   follows step 17
10. D-ribulose-1,5-bisphosphate + CO2 + H2O => 2 3-phospho-D-glycerate + 2 H+ (EC 4.1.1.39; RIBULOSE-BISPHOSPHATE-CARBOXYLASE-RXN)
   enzyme: ribulose bisphosphate carboxylase, encoded by Zosma1469g00040, Zosma1469g00050, Zosma03g12580, Zosma05g32400, Zosma06g00770, Zosma372g00170, Zosma372g00180, Zosma52g00450, Zosma52g00460, Zosma70g00120, Zosma838g00180, Zosma838g00190, Zosma848g00070, Zosma848g00080
11. 3-phospho-D-glycerate + ATP <=> 3-phospho-D-glyceroyl phosphate + ADP (EC 2.7.2.3; PHOSGLYPHOS-RXN)
   enzyme: phosphoglycerate kinase, encoded by Zosma05g20170, Zosma05g28200, Zosma03g32230, Zosma03g00070
12. 3-phospho-D-glyceroyl phosphate + NADPH + H+ => D-glyceraldehyde 3-phosphate + phosphate + NADP+ (EC 1.2.1.13; 1.2.1.13-RXN)
   enzyme: glyceraldehyde-3-phosphate dehydrogenase, encoded by Zosma03g15070, Zosma03g15420, Zosma02g10160, Zosma01g34540, Zosma05g29260, Zosma04g09360, Zosma06g19020, Zosma970g00020, Zosma970g00030, Zosma01g24930
13. D-glyceraldehyde 3-phosphate <=> glycerone phosphate (EC 5.3.1.1; TRIOSEPISOMERIZATION-RXN)
   enzyme: triose-phosphate isomerase, encoded by Zosma03g20670, Zosma02g18770, Zosma06g14860, Zosma06g29310
14. D-sedoheptulose 1,7-bisphosphate <=> glycerone phosphate + D-erythrose 4-phosphate (EC 4.1.2.13; SEDOBISALDOL-RXN)
   no enzyme is linked to this step in the database
15. H2O + D-sedoheptulose 1,7-bisphosphate => D-sedoheptulose 7-phosphate + phosphate (EC 3.1.3.37; SEDOHEPTULOSE-BISPHOSPHATASE-RXN)
   enzyme: sedoheptulose bisphosphatase, encoded by Zosma01g40910
16. D-sedoheptulose 7-phosphate + D-glyceraldehyde 3-phosphate <=> D-ribose 5-phosphate + D-xylulose 5-phosphate (EC 2.2.1.1; 1TRANSKETO-RXN)
   enzyme: transketolase, encoded by Zosma06g29480, Zosma07g02190
17. D-ribose 5-phosphate <=> D-ribulose 5-phosphate (EC 5.3.1.6; RIB5PISOM-RXN)
   enzyme: ribose-5-phosphate isomerase, encoded by Zosma03g32890, Zosma03g01670

Genes (88): Zosma1469g00120, Zosma05g10230, Zosma05g10850, Zosma03g20900, Zosma05g17720, Zosma05g18910, Zosma01g16500, Zosma03g24780, Zosma03g24800, Zosma01g36880, Zosma02g19910, Zosma360g00120, Zosma360g00130, Zosma52g00080, Zosma52g00090, Zosma70g00060, Zosma70g00170, Zosma70g00180, Zosma70g00260, Zosma838g00100, Zosma838g00110, Zosma01g05950, Zosma03g15400, Zosma02g08620, Zosma03g24870, Zosma65g00010, Zosma70g00080, Zosma01g33660, Zosma03g23130, Zosma04g16220, Zosma70g00150, Zosma04g21990, Zosma05g04890, Zosma02g05300, Zosma05g28210, Zosma04g25170, Zosma04g25180, Zosma01g42340, Zosma05g00800, Zosma03g06930, Zosma50g00030, Zosma01g41020, Zosma04g23850, Zosma03g03200, Zosma02g01300, Zosma06g29480, Zosma07g02190, Zosma01g30030, Zosma01g30300, Zosma01g33970, Zosma03g00030, Zosma06g02360, Zosma05g01220, Zosma1469g00040, Zosma1469g00050, Zosma03g12580, Zosma05g32400, Zosma06g00770, Zosma372g00170, Zosma372g00180, Zosma52g00450, Zosma52g00460, Zosma70g00120, Zosma838g00180, Zosma838g00190, Zosma848g00070, Zosma848g00080, Zosma05g20170, Zosma05g28200, Zosma03g32230, Zosma03g00070, Zosma03g15070, Zosma03g15420, Zosma02g10160, Zosma01g34540, Zosma05g29260, Zosma04g09360, Zosma06g19020, Zosma970g00020, Zosma970g00030, Zosma01g24930, Zosma03g20670, Zosma02g18770, Zosma06g14860, Zosma06g29310, Zosma01g40910, Zosma03g32890, Zosma03g01670

Identifier: PHOTOALL-PWY
Synonyms: C3 photosynthesis
Pathway class: Photosynthesis
Sub-pathways: Calvin-Benson-Bassham cycle; photosynthesis light reactions
Linked pathways: CO2 -> CO2 input
Expected taxonomic range: Glaucocystophyceae; Haptophyceae; Rhizaria; stramenopiles; Cryptophyta; Euglenozoa; Rhodophyta; Cyanobacteriota; Viridiplantae

Summary (from the reference record of this pathway):
Photosynthesis is a process in which energy from sunlight is harvested and used to fix CO2 into carbohydrates. Photosynthesis occurrs in bacteria, algae, phytoplankton and higher plants. During photosynthesis the solar energy is trapped by light-harvesting complexes, and used to split a donor molecule, generating high potential electrons that are channeled to NADP+, forming NADPH, which can be used to reduce CO2.

In oxygenic photosynthesis the donor molecule is water, resulting in the release of molecular dioxygen. Some bacteria perform anoxygenic photosynthesis, in which different donor molecules are used for production of high potential electrons. An example are phototrophic sufur bacteria, which use sulfide, releasing molecular sulfur as a by-product.

Photosynthesis is divided into two general subprocesses: the "light reactions" and the "dark reactions". The light reactions comprise the trapping of sunlight, the production of NADPH and ATP, and the release of molecular dioxygen (see photosynthesis light reactions).

The dark reactions, better known as the Calvin-Benson-Bassham cycle, comprise of the use of NADPH and ATP to fix CO2 and produce carbohydrates.
